Nitrate reduction (assimilation) in Amanita muscaria Koide BX008

Class: Nitrogen metabolism. Proteins placed by automatic annotation (unreviewed entries).

Other members. Genes: M378DRAFT_68672 (A0A0C2XLJ9)
